Methylglyoxal degradation in Candidatus Endolissoclinum faulkneri L2

Class: Secondary metabolite metabolism. Proteins placed by automatic annotation (unreviewed entries).

Sub-pathway: (R)-lactate from methylglyoxal
Step 2 of 2: hydroxyacylglutathione hydrolase (EC 3.1.2.6). Genes: gloB (A1OE_1501, K7YJ49)
  an S-(2-hydroxyacyl)glutathione + H2O = a 2-hydroxy carboxylate + glutathione + H(+) [RHEA:21864]
